CTP biosynthesis via salvage pathway in Ziziphus jujuba

Class: Pyrimidine metabolism. Proteins placed by automatic annotation (unreviewed entries).

Sub-pathway: CTP from cytidine
Step 1 of 3: uridine/cytidine kinase (EC 2.7.1.48). Genes: LOC125424257 (A0A6P4AGH5), LOC107407445 (A0A6P6FVK8)
  uridine + ATP = UMP + ADP + H(+) [RHEA:16825]
  cytidine + ATP = CMP + ADP + H(+) [RHEA:24674]
